Organism: Mycobacterium adipatum. Proteins placed by automatic annotation (unreviewed entries).

Sub-pathway: L-homocysteine from O-succinyl-L-homoserine
Step 1 of 1. Genes: metZ (A7U43_27150, A0A172UTS0)
  O-succinyl-L-homoserine + hydrogen sulfide = L-homocysteine + succinate [RHEA:27826]

Sub-pathway: L-homoserine from L-aspartate
Step 1 of 3: aspartate kinase (EC 2.7.2.4). Genes: A7U43_05370 (A0A172UI27)
  L-aspartate + ATP = 4-phospho-L-aspartate + ADP [RHEA:23776]
Step 2 of 3: aspartate-semialdehyde dehydrogenase (EC 1.2.1.11). Genes: asd (A7U43_05375, A0A172UIH4)
  L-aspartate 4-semialdehyde + phosphate + NADP(+) = 4-phospho-L-aspartate + NADPH + H(+) [RHEA:24284]
Step 3 of 3: homoserine dehydrogenase (EC 1.1.1.3). Genes: A7U43_10620 (A0A172UKX7)
  L-homoserine + NAD(+) = L-aspartate 4-semialdehyde + NADH + H(+) [RHEA:15757]
  L-homoserine + NADP(+) = L-aspartate 4-semialdehyde + NADPH + H(+) [RHEA:15761]

Sub-pathway: L-methionine from L-homocysteine (MetH route)
Step 1 of 1: methionine synthase (EC 2.1.1.13). Genes: A7U43_16810 (A0A172UNT4)
  (6S)-5-methyl-5,6,7,8-tetrahydrofolate + L-homocysteine = (6S)-5,6,7,8-tetrahydrofolate + L-methionine [RHEA:11172]

Sub-pathway: O-acetyl-L-homoserine from L-homoserine
Step 1 of 1: homoserine O-acetyltransferase (EC 2.3.1.31). Genes: metXA (A7U43_09005, A0A172UL28)
  L-homoserine + acetyl-CoA = O-acetyl-L-homoserine + CoA [RHEA:13701]

Pathway: L-methionine biosynthesis via de novo pathway (amino-acid biosynthesis) in Mycobacterium adipatum.
